Target: NMNAT1
Organism: Homo sapiens
Evidence: text mining, prediction, high-throughput screens or automatic expansion of pathway diagrams; not curated as such by hand
Identifier: Q9HAN9
Protein name: Nicotinamide/nicotinic acid mononucleotide adenylyltransferase 1

Text-mined or predicted regulation:
- E2F1 (Transcription factor E2F1) regulates transcription of NMNAT1 [PAZAR, DoRothEA confidence D; PMID 21310950]
- GATA2 (Endothelial transcription factor GATA-2) regulates transcription of NMNAT1 [PAZAR, DoRothEA confidence D; PMID 21808000]
- HIF1A (Hypoxia-inducible factor 1-alpha) regulates transcription of NMNAT1 [HTRIdb, PAZAR, DoRothEA confidence D; PMID 19828020]
- Transcription factors without a cited paper, each regulates transcription of NMNAT1: CTCF, ESR1, FOXA1, GATA3 [PAZAR, DoRothEA confidence D]; GABPA [ENCODE-proximal]; TFAP2C [JASPAR, PAZAR, DoRothEA confidence C]; ZBTB11, ZBTB33 [ReMap, DoRothEA confidence D]